# Citrate Lyase Activation (SMP0646015)

Organism: Helicobacter cinaedi CCUG 18818 = ATCC BAA-847
Category: Metabolite Pathway / Metabolic
Propagated by homology from SMP0002087

## Description
The citrate lyase activation starts with a 3-dephospho-CoA reacting with ATP and a hydrogen ion through a triphosphoribosyl-dephospho-CoA synthase resulting in a adenine and a 2'-(5'-triphospho-alpha-D-ribosyl)-3'-dephospho-CoA. The latter compound in turn reacts with with a citrate lyase acyl-carrier protein through a apo-citrate lyase phosphoribosyl-dephospho-CoA transferase resulting in the release of a pyrophosphate and a hydrogen ion and a holo citrate lyase acyl-carrier protein.This protein complex can either react with a hydrogen ion and a acetate resulting in the release of a water and an acetyl-holo citrate lyase acyl-carrier protein. The holo acyl-carrier protein creacts with an ATP and an acetate through a citrate lyase synthase resulting in the release of an AMP, a pyrophosphate and an acetyl-holo citrate lyase acyl-ccarrier protein. The holo citrate lyase acyl-carrier protein can also interact with an S-acetyl phosphopantethiene resulting in the release of a 4-phosphopantethiene and an acetyl-holo citrate lyase acyl-carrier protein.

## Reactions among these elements
1. 4'-phosphopantetheine + Adenosine triphosphate + Hydrogen Ion => Pyrophosphate + Dephospho-CoA; catalyst: phosphopantetheine adenylyltransferase

## Proteins
NADH-quinone oxidoreductase subunit I; Phosphopantetheine adenylyltransferase

## Genes in the diagram
obgE, nuoI, coaD

## Compounds and other labels in the diagram
2'-(5-Triphosphoribosyl)-3'-dephospho-CoA; 4'-phosphopantetheine; [a holo citrate lyase acyl-carrier protein];  [an apo citrate-lyase acyl-carrier protein]; Acetic acid; Adenine; Adenosine monophosphate; Adenosine triphosphate; an acetyl-[holo citrate lyase acyl-carrier protein]; Dephospho-CoA; Hydrogen Ion; Pyrophosphate; S-acetyl phosphopantetheine; Water